(R,R)-butane-2,3-diol biosynthesis in Bifidobacterium breve DSM 20213 = JCM 1192

Class: Polyol metabolism. Proteins placed by automatic annotation (unreviewed entries).

Sub-pathway: (R,R)-butane-2,3-diol from pyruvate
Step 2 of 3: acetolactate decarboxylase (EC 4.1.1.5). Genes: budA (BIFBRE_04434, D4BQQ7)
  (2S)-2-acetolactate + H(+) = (R)-acetoin + CO2 [RHEA:21580]
